Organism: Sylvia atricapilla. Proteins placed by automatic annotation (unreviewed entries).

Sub-pathway: AMP from 3',5'-cyclic AMP
Step 1 of 1: 3',5'-cyclic-AMP phosphodiesterase (EC 3.1.4.53). Genes: Pde4d (SYLATR_R02484, A0A7K7ELK1), Pde8b (SYLATR_R02430, A0A7K7EMQ2)
  3',5'-cyclic AMP + H2O = AMP + H(+) [RHEA:25277]

Pathway: 3',5'-cyclic AMP degradation (purine metabolism) in Sylvia atricapilla.
